DNA damage response > base excision repair (BER) > oxoguanine DNA glycosylase (OGG1)
Durio zibethinus, MapMan bin assignment (PLAZA 5.0)

Identifier: 14.5.2
Parent bin: DNA damage response > base excision repair (BER)

Genes assigned to this bin (1):
- Duzib093G0305
